Organism: Roseburia inulinivorans DSM 16841
Category: Metabolite Pathway / Metabolic
Propagated by homology from SMP0001017

Reactions among these elements:
1. a CDP-diacylglycerol  + an L-1-phosphatidyl-glycerol  => a Cardiolipin + Cytidine monophosphate; catalysed by Cardiolipin synthase
2. an L-1-phosphatidyl-glycerol  => a Cardiolipin + Glycerol; catalysed by cardiolipin synthase
3. an L-1-Phosphatidylserine + Hydrogen Ion => Carbon dioxide + an L-1-Phosphatidylethanolamine; catalysed by phosphatidylserine decarboxylase, Phosphatidylserine decarboxylase
4. a CDP-diacylglycerol  + Glycerol 3-phosphate => an L-1-phosphatidylglycerol-phosphate  + Hydrogen Ion + Cytidine monophosphate; catalysed by CDP-diacylglycerol--glycerol-3-phosphate 3-phosphatidyltransferase

Proteins:
Glycerol-3-phosphate dehydrogenase [NAD(P)+]; 1-acyl-sn-glycerol-3-phosphate acyltransferase; Phosphatidate cytidylyltransferase; Reductase; Cardiolipin synthase; CDP-diacylglycerol--glycerol-3-phosphate 3-phosphatidyltransferase; Pyruvate dehydrogenase

Genes in the diagram:
gpsA, spoIIAB, ROSEINA2194_02140, cdsA, ROSEINA2194_03459, psd, queH, ROSEINA2194_01760, ROSEINA2194_00491, pgsA

Compounds and other labels in the diagram:
a cardiolipin; a CDP-diacylglycerol; acyl-[acp] ; a holo-[acyl-carrier protein]; an L-1-phosphatidyl-glycerol; an L-1-Phosphatidylethanolamine; an L-1-phosphatidylglycerol-phosphate; an L-1-phosphatidylserine; Carbon dioxide; Coenzyme A; Cytidine monophosphate; Cytidine triphosphate; Dihydroxyacetone phosphate; epoxyqueuosine; Ethanolamine; Glycerol; Glycerol 3-phosphate; Hydrogen Ion; L-Serine; long-chain fatty acyl-CoA; Lysophosphatidic acid; NADP; NADPH; Phosphate; Phosphatidic Acid; Protein; Pyrophosphate; Water

Description:
Phospholipids are membrane components in E. coli. The major phospholipids of E. coli are phosphatidylethanolamine, phosphatidylglycerol, and cardiolipin. All phospholipids contain sn-glycerol-3-phosphate esterified with fatty acids at the sn-1 and sn-2 positions. The reaction starts from a glycerone phosphate (dihydroxyacetone phosphate) produced in glycolysis. The glycerone phosphate is transformed into an sn-glycerol 3-phosphate (glycerol 3 phosphate) by NADPH-driven glycerol-3-phosphate dehydrogenase. sn-Glycerol 3-phosphate is transformed to a 1-acyl-sn-glycerol 3-phosphate (lysophosphatidic acid). This can be achieved by an sn-glycerol-3-phosphate acyltransferase that interacts either with a long-chain acyl-CoA or with an acyl-[acp]. The 1-acyl-sn-glycerol 3-phosphate is transformed into a 1,2-diacyl-sn-glycerol 3-phosphate (phosphatidic acid) through a 1-acylglycerol-3-phosphate O-acyltransferase. This compound is then converted into a CPD-diacylglycerol through a CTP phosphatidate cytididyltransferase. CPD-diacylglycerol can be transformed either into an L-1-phosphatidylserine or an L-1-phosphatidylglycerol-phosphate through a phosphatidylserine synthase or a phosphatidylglycerophosphate synthase, respectively. The L-1-phosphatidylserine transforms into L-1-phosphatidylethanolamine through a phosphatidylserine decarboxylase. On the other hand, L-1-phosphatidylglycerol-phosphate gets transformed into an L-1-phosphatidyl-glycerol through a phosphatidylglycerophosphatase. These 2 products combine to produce a cardiolipin and an ethanolamine. The L-1 phosphatidyl-glycerol can also interact with cardiolipin synthase resulting in a glycerol and a cardiolipin.

Pathway: Phospholipid Biosynthesis (SMP0457325)